Organism: Trifolium pratense
Source: MapMan bin assignment (PLAZA 5.0)

Genes assigned to this bin (2):
- TPR.G11328
- TPR.G11332

MapMan bin: Lipid metabolism > fatty acid biosynthesis > mitochondrial fatty acid synthase (mtFAS) system > hydroxyacyl-ACP dehydratase (mtHD)
Identifier: 5.1.5.6
Parent bin: Lipid metabolism > fatty acid biosynthesis > mitochondrial fatty acid synthase (mtFAS) system
